Secondary metabolism > terpenoids > carotenoid biosynthesis > xanthophylls > carotenoid hydroxylase activities > carotenoid beta-ring hydroxylase (LUT5)
Saccharum spontaneum, MapMan bin assignment (PLAZA 5.0)

Identifier: 9.1.6.2.1.2
Parent bin: Secondary metabolism > terpenoids > carotenoid biosynthesis > xanthophylls > carotenoid hydroxylase activities

Genes assigned to this bin (2):
- Sspon.04G0030680-2D
- Sspon.04G0030680-1C
